phenylpropanoid biosynthesis

Organism: Arabidopsis lyrata
Source: AlyrataCyc enzyme list, placed on PMN pathways by enzyme name (computationally predicted pathway/genome database)

Reactions in order:
1. 4-coumarate + coenzyme A + ATP => (E)-4-coumaroyl-CoA + AMP + diphosphate (EC 6.2.1.12; 4-COUMARATE--COA-LIGASE-RXN)
   enzyme: 4-coumarate--CoA ligase, encoded by AL3G35260, AL3G35270, AL2G19700, AL1G59590, AL6G48760
2. L-quinate + (E)-4-coumaroyl-CoA => trans-5-O-(4-coumaroyl)-D-quinate + coenzyme A (EC 2.3.1.133; RXN-2601)
   no enzyme is linked to this step in the database
3. H+ + trans-5-O-(4-coumaroyl)-D-quinate + dioxygen + NADPH => chlorogenate + H2O + NADP+ (EC 1.14.13.36; 1.14.13.36-RXN)
   enzyme: trans-5-O-(4-coumaroyl)-D-quinate,NADPH:oxygen oxidoreductase (3-hydroxylating), encoded by AL4G38830, AL6G20390
4. chlorogenate + coenzyme A <=> (E)-caffeoyl-CoA + L-quinate (EC 2.3.1; RXN-2622)
   no enzyme is linked to this step in the database
5. shikimate + (E)-4-coumaroyl-CoA => 4-coumaroylshikimate + coenzyme A (EC 2.3.1.133; 2.3.1.133-RXN)
   enzyme: shikimate O-hydroxycinnamoyltransferase, encoded by AL7G52750, AL5G30420, AL6G10980, AL6G18200, AL6G35260, AL5G30390, AL4G37570, AL1G64610, AL8G33890, AL8G18180, AL8G44200, AL8G44210, AL8G44190, AL883U10030, AL6G18190, AL7G52760
   follows step 1
6. 4-coumaroylshikimate + NADPH + dioxygen + H+ => 5-O-caffeoylshikimate + NADP+ + H2O (EC 1.14.13.36; RXN-2581)
   enzyme: p-coumaroyl ester 3'-hydroxylase, encoded by AL4G38830, AL6G20390
7. 5-O-caffeoylshikimate + coenzyme A => (E)-caffeoyl-CoA + shikimate (EC 2.3.1; RXN-2621)
   no enzyme is linked to this step in the database
8. S-adenosyl-L-methionine + (E)-caffeoyl-CoA => H+ + feruloyl-CoA + S-adenosyl-L-homocysteine (EC 2.1.1.104; CAFFEOYL-COA-O-METHYLTRANSFERASE-RXN)
   enzyme: caffeoyl-CoA O-methyltransferase, encoded by AL7G17330, AL7G26750, AL2G26940, AL5G44620, AL2G26930, AL5G44610, AL1G40220
   follows step 4
9. H+ + feruloyl-CoA + NADPH => coniferaldehyde + NADP+ + coenzyme A (EC 1.2.1.44; RXN-1106)
   enzyme: Cinnamoyl-CoA reductase, encoded by AL6G25470, AL6G36940, AL2G40570, AL2G36610, AL1G28110, AL8G34710
   enzyme: cinnamoyl-CoA reductase, encoded by AL7G21670, AL4G29270, AL4G13940
10. H+ + coniferaldehyde + NADPH + dioxygen => 5-hydroxy-coniferaldehyde + NADP+ + H2O (EC 1.14.13; RXN-1142)
   enzyme: coniferyl aldehyde 5-hydroxylase, encoded by AL7G10940, AL3G51280, AL7G14830
11. S-adenosyl-L-methionine + 5-hydroxy-coniferaldehyde => H+ + S-adenosyl-L-homocysteine + sinapaldehyde (EC 2.1.1.68; RXN-1143)
   no enzyme is linked to this step in the database
12. sinapaldehyde + NADPH + H+ => sinapyl alcohol + NADP+ (EC 1.1.1.195; RXN-1125)
   enzyme: Cinnamyl-alcohol dehydrogenase, encoded by AL7G12670, AL7G47700, AL7G12680, AL7G12650, AL7G17080, AL3G49960, AL3G32860, AL4G11000, AL1G39360, AL2G32360, AL1G39370, AL1G39340, AL8G15470, AL8G15480, AL1G44850, AL8G15490, AL4G30780, AL8G15500, AL6G30930
13. coniferaldehyde + NADPH + H+ => coniferyl alcohol + NADP+ (EC 1.1.1.195, 1.1.1.194; RXN-2602)
   enzyme: Cinnamyl-alcohol dehydrogenase, encoded by AL7G12670, AL7G47700, AL7G12680, AL7G12650, AL7G17080, AL3G49960, AL3G32860, AL4G11000, AL1G39360, AL2G32360, AL1G39370, AL1G39340, AL8G15470, AL8G15480, AL1G44850, AL8G15490, AL4G30780, AL8G15500, AL6G30930
   enzyme: coniferyl alcohol dehydrogenase, encoded by AL7G11310
   follows step 9
14. (E)-4-coumaroyl-CoA + NADPH + H+ => 4-coumaraldehyde + NADP+ + coenzyme A (EC 1.2.1.44; RXN-1101)
   no enzyme is linked to this step in the database
   follows step 1
15. 4-coumaraldehyde + NADPH + H+ => 4-coumaryl alcohol + NADP+ (EC 1.1.1.195; RXN-1102)
   enzyme: Cinnamyl-alcohol dehydrogenase, encoded by AL7G12670, AL7G47700, AL7G12680, AL7G12650, AL7G17080, AL3G49960, AL3G32860, AL4G11000, AL1G39360, AL2G32360, AL1G39370, AL1G39340, AL8G15470, AL8G15480, AL1G44850, AL8G15490, AL4G30780, AL8G15500, AL6G30930

Genes (62): AL3G35260, AL3G35270, AL2G19700, AL1G59590, AL6G48760, AL4G38830, AL6G20390, AL7G52750, AL5G30420, AL6G10980, AL6G18200, AL6G35260, AL5G30390, AL4G37570, AL1G64610, AL8G33890, AL8G18180, AL8G44200, AL8G44210, AL8G44190, AL883U10030, AL6G18190, AL7G52760, AL7G17330, AL7G26750, AL2G26940, AL5G44620, AL2G26930, AL5G44610, AL1G40220, AL6G25470, AL6G36940, AL7G21670, AL2G40570, AL4G29270, AL2G36610, AL1G28110, AL8G34710, AL4G13940, AL7G10940, AL3G51280, AL7G14830, AL7G12670, AL7G47700, AL7G12680, AL7G12650, AL7G17080, AL3G49960, AL3G32860, AL4G11000, AL1G39360, AL2G32360, AL1G39370, AL1G39340, AL8G15470, AL8G15480, AL1G44850, AL8G15490, AL4G30780, AL8G15500, AL6G30930, AL7G11310

Identifier: PWY-361
Synonyms: monolignol biosynthesis; monolignols biosynthesis; lignin biosynthesis
Pathway class: Lignin Biosynthesis; Secondary Cell Wall
Linked pathways: NADPH -> (S)-malate + NADP+ => pyruvate + CO2 + NADPH; sinapaldehyde -> ferulate and sinapate biosynthesis; coniferaldehyde -> monolignol glucosides biosynthesis -> ferulate and sinapate biosynthesis; 4-coumarate -> phenylpropanoid biosynthesis, initial reactions
Evidence in the reference record: experimental
References: PMID 14503002, 11960740

Summary (from the reference record of this pathway):
Lignin is a three dimensional polymer of phenylpropanoid alcohols (monolignols). Lignin is always associated with cell wall cellulose and hemicellulose, and provides mechanical rigidity to plant-supporting and plant-conducting tissues. There are three monolignols, p-coumaryl alcohol, coniferyl alcohol, and sinapyl alcohol. The relative amounts of these monolignols found in lignin show plant specificity. Gymnosperm lignins contain mainly coniferyl alcohol, angiosperm lignins contain both coniferyl alcohol and sinapyl alcohol, whereas all three types of monolignols are found within lignins of grasses. The transport of monolignols to the cell wall and their lignification to lignin is poorly understood. These events possibly involve glucosylation. Lignification is possibly catalyzed by peroxidase. In the past decade, the lignin biosynthesis pathway has been redrawn several times based on new genetic and biochemical evidences. The pathway depicted here only illustrates the major routes to lignin monomers.
